Klhl17
Organism: Mus musculus (translated from human by orthology)
Evidence: text mining, prediction, high-throughput screens or automatic expansion of pathway diagrams; not curated as such by hand
Identifier: Q6TDP3
Protein name: Kelch-like protein 17

Text-mined or predicted regulation:
E2f4 (Transcription factor E2F4) regulates transcription of Klhl17 [ARACNe-GTEx, PAZAR, DoRothEA confidence D; PMID 21247883]
Transcription factors without a cited paper, each regulates transcription of Klhl17: Egr1, Tfap2c [PAZAR, DoRothEA confidence D]